EMBL GEMs Citreicella marina DSM 26424: Glutamate metabolism
Organism: Citreicella marina DSM 26424
3 reactions and 6 genes.
The model file names no subsystems; reactions are grouped by the subsystem or pathway that their identifiers have in BiGG, VMH, KEGG or MetaCyc, so a group may be only a fragment of its pathway.

- ATP + L-Glutamate + Ammonium → ADP + L-Glutamine + H+ + Phosphate in the cytosol. Glutamine synthetase (EC 6.3.1.2), encoded by VK682_RS06800 or VK682_RS06810 or glnA.
- 2-Oxoglutarate + L-Glutamine + H+ + NADPH → 2 L-Glutamate + NADP+ in the cytosol. Glutamate synthase (NADPH) (EC 1.4.1.13), encoded by WP_089850645.1 and WP_089850648.1.
- L-Glutamate + H2O + NAD+ → 2-Oxoglutarate + H+ + NADH + Ammonium in the cytosol. Glutamate dehydrogenase  NAD (EC 1.4.1.4), encoded by VK682_RS13875.